# RNA biosynthesis > RNA polymerase II-dependent transcription > transcription co-activation > SAGA complex > SPT recruitment module > component SPT20/ADA5

Organism: Schrenkiella parvula
Source: MapMan bin assignment (PLAZA 5.0)

Genes assigned to this bin (1):
- Sp5g27470

Identifier: 15.3.4.3.3.3
Parent bin: RNA biosynthesis > RNA polymerase II-dependent transcription > transcription co-activation > SAGA complex > SPT recruitment module
